Biosynthesis of siderophore group nonribosomal peptides - Corynebacterium urogenitale
KEGG pathway cuo01053
Organism: Corynebacterium urogenitale (Prokaryotes > Bacteria > Actinomycetota > Corynebacterium)
The steps and any description are KEGG's general ones. This genome's genes are matched to them by orthology.
Class: Metabolism > Metabolism of terpenoids and polyketides

[Reactions]
Chorismate <=> Isochorismate (R01717, EC 5.4.4.2). Catalysed by isochorismate synthase: dhbC (CUROG_06400).
2,3-Dihydroxybenzoate => Enterochelin. 6 ATP + 3 2,3-Dihydroxybenzoate + 3 L-Serine <=> Enterochelin + 6 AMP + 6 Diphosphate (R07644, EC 6.3.2.14). Catalysed by enterobactin synthetase component D / holo-[acyl-carrier protein] synthase: npt (CUROG_05835).

[Other genes on the map]
/: holo-[acyl-carrier protein] synthase [EC:6.3.2.14 2.7.8.7]
